A KEGG organism pathway
Organism: Lutra lutra (Eurasian river otter) (Eukaryotes > Animals > Mammals > Carnivora)
Projected from a reference pathway through KEGG orthologs, so not all of it need apply to this organism.

[Interactions and regulation (reference wiring, genes placed by orthology)]
* LAMA1/LAMA2 binds DAG1.
* DAG1 binds DAG1.
* DAG1 binds DMD.
* DMD binds ACTG1 group (ACTG1, ACTB, 125092924 [ACTB_G1], 125093566 [ACTB_G1], 125102727 [ACTB_G1]).
* ITGB1 group (ITGB1, ITGB3, ITGB4, ITGB5, ITGB6, ITGB7, ITGB8) binds ACTG1 group.
* SSPN binds the complex of SGCD + SGCG/SGCZ + SGCB + SGCA/SGCE.
* DTNA binds the complex of SNTA1/SNTB2/SNTB1 + NOS1 + DMD.
* CAV3 binds NOS1.
* TNNC1 binds TNNI3 and TNNT2.
* TNNT2 binds TNNI3 and TPM2 group (TPM2, TPM3, TPM1, TPM4, 125104436 [TPM3]).
* TNNI3 binds ACTC1.
* ACTC1 binds TPM2 group and MYH6/125103828 [MYH6_7].
* MYH6/125103828 [MYH6_7] binds MYL3 and MYL2.
* MYBPC3 binds MYH6/125103828 [MYH6_7].

[Genes]
* 125086844: angiotensin-converting enzyme isoform X1 [K01283; EC 3.4.15.1]
* 125086845: angiotensin-converting enzyme-like protein Ace3 isoform X1 [K01283; EC 3.4.15.1]
* TNF (125103142): tumor necrosis factor isoform X1 [K03156]
* CACNA1C (125107204): voltage-dependent calcium channel L type alpha-1C [K04850]
* CACNA1D (125078710): voltage-dependent calcium channel L type alpha-1D [K04851]
* CACNA1F (125091668): voltage-dependent calcium channel L type alpha-1F [K04853]
* CACNA1S (125086002): voltage-dependent calcium channel L type alpha-1S [K04857]
* CACNA2D1 (125080441): voltage-dependent calcium channel alpha-2/delta-1 [K04858]
* CACNA2D2 (125079576): voltage-dependent calcium channel alpha-2/delta-2 [K04859]
* CACNA2D3 (125078684): voltage-dependent calcium channel alpha-2/delta-3 [K04860]
* CACNA2D4 (125107606): voltage-dependent calcium channel alpha-2/delta-4 [K04861]
* CACNB1 (125087304): voltage-dependent calcium channel beta-1 [K04862]
* CACNB2 (125107988): voltage-dependent calcium channel beta-2 [K04863]
* CACNB3 (125106493): voltage-dependent calcium channel beta-3 [K04864]
* CACNB4 (125095828): voltage-dependent calcium channel beta-4 [K04865]
* CACNG1 (125087691): voltage-dependent calcium channel gamma-1 [K04866]
* CACNG2 (125107510): voltage-dependent calcium channel gamma-2 [K04867]
* CACNG3 (125090859): voltage-dependent calcium channel gamma-3 [K04868]
* CACNG4 (125087690): voltage-dependent calcium channel gamma-4 [K04869]
* CACNG5 (125088144): voltage-dependent calcium channel gamma-5 [K04870]
* CACNG6 (125089771): voltage-dependent calcium channel gamma-6 [K04871]
* CACNG7 (125089960): voltage-dependent calcium channel gamma-7 [K04872]
* CACNG8 (125089993): voltage-dependent calcium channel gamma-8 [K04873]
* RYR2 (125084581): ryanodine receptor 2 [K04962]
* IL6 (125081177): interleukin 6 [K05405]
* IGF1 (125106739): insulin-like growth factor 1 [K05459]
* LAMA1 (125082438): laminin, alpha 1/2 [K05637]
* LAMA2 (125101767): laminin, alpha 1/2 [K05637]
* ACTG1 (125087003): actin, cytoplasmic 2 [K05692]
* ACTB (125090635): actin, cytoplasmic 1 [K05692]
* 125092924: actin, cytoplasmic 2-like [K05692]
* 125093566: actin, cytoplasmic 2-like [K05692]
* 125102727: actin, cytoplasmic 2-like [K05692]
* ITGB1 (125106516): integrin beta-1 isoform X1 [K05719]
* SLC8A2 (125089891): sodium\/calcium exchanger 2 [K05849]
* SLC8A3 (125105265): sodium\/calcium exchanger 3 isoform X1 [K05849]
* SLC8A1 (125109196): LOW QUALITY PROTEIN: sodium\/calcium exchanger 1-like [K05849]
* ATP2A2 (125082008): sarcoplasmic/endoplasmic reticulum calcium ATPase 2 [K05853; EC 7.2.2.10]
* ATP2A3 (125086958): sarcoplasmic/endoplasmic reticulum calcium ATPase 3 isoform X1 [K05853; EC 7.2.2.10]
* ATP2A1 (125090153): sarcoplasmic/endoplasmic reticulum calcium ATPase 1 isoform X1 [K05853; EC 7.2.2.10]
* 125107381: LOW QUALITY PROTEIN: sarcoplasmic/endoplasmic reticulum calcium ATPase 3-like [K05853; EC 7.2.2.10]
* TNNC1 (125079067): troponin C, slow skeletal and cardiac muscles [K05865]
* DAG1 (125080128): dystroglycan 1 [K06265]
* ITGA2B (125088045): integrin alpha-IIb-like [K06476]
* ITGA1 (125099644): LOW QUALITY PROTEIN: integrin alpha-1-like [K06480]
* ITGA2 (125100104): integrin alpha-2 [K06481]
* ITGA3 (125087601): integrin alpha-3 [K06482]
* ITGA4 (125095810): integrin alpha-4 [K06483]
* ITGA5 (125106595): integrin alpha-5 [K06484]
* ITGA6 (125095729): integrin alpha-6 isoform X1 [K06485]
* 125094948: LOW QUALITY PROTEIN: integrin alpha-V-like [K06487]
* 125095857: integrin alpha-V [K06487]
* ITGB3 (125087241): integrin beta-3 [K06493]
* ITGB4 (125087146): integrin beta-4 isoform X1 [K06525]
* ITGA7 (125106761): integrin alpha-7 isoform X1 [K06583]
* ITGA8 (125107407): integrin alpha 8 [K06584]
* ITGA9 (125106522): integrin alpha 9 [K06585]
* ITGA10 (125097111): integrin alpha 10 [K06586]
* ITGA11 (125105223): integrin alpha 11 [K06587]
* ITGB5 (125103094): integrin beta-5 isoform X1 [K06588]
* ITGB6 (125095459): integrin beta-6 isoform X1 [K06589]
* ITGB7 (125107565): integrin beta-7 isoform X1 [K06590]
* ITGB8 (125081023): integrin beta-8 isoform X1 [K06591]
* PRKAA2 (125096749): 5'-AMP-activated protein kinase catalytic subunit alpha-2 isoform X1 [K07198; EC 2.7.11.31]
* PRKAA1 (125100268): 5'-AMP-activated protein kinase catalytic subunit alpha-1 isoform X1 [K07198; EC 2.7.11.31]
* PRKAB1 (125081898): 5'-AMP-activated protein kinase, regulatory beta subunit [K07199]
* PRKAB2 (125097369): 5'-AMP-activated protein kinase, regulatory beta subunit [K07199]
* PRKAG2 (125080474): 5'-AMP-activated protein kinase, regulatory gamma subunit [K07200]
* PRKAG3 (125096032): 5'-AMP-activated protein kinase, regulatory gamma subunit [K07200]
* PRKAG1 (125107078): 5'-AMP-activated protein kinase, regulatory gamma subunit [K07200]
* DES (125095395): desmin [K07610]
* TPM3 (125085655): tropomyosin alpha-3 chain isoform X1 [K09290]
* TPM1 (125103632): tropomyosin alpha-3 chain isoform X1 [K09290]
* 125104436: tropomyosin alpha-3 chain-like [K09290]
* AGT (125085161): angiotensinogen [K09821]
* MYL2 (125082476): myosin regulatory light chain 2, ventricular/cardiac muscle isoform [K10351]
* DMD (125091783): LOW QUALITY PROTEIN: dystrophin-like [K10366]
* TPM2 (125082891): tropomyosin beta chain isoform X1 [K10374]
* TPM4 (125083050): tropomyosin alpha-4 chain isoform X1 [K10375]
* TNNI3 (125089169): troponin I, cardiac muscle [K12044]
* TNNT2 (125086115): troponin T, cardiac muscle isoform X1 [K12045]
* ACTC1 (125105260): actin, alpha cardiac muscle 1 [K12314]
* SGCD (125099948): delta-sarcoglycan [K12563]
* SGCG (125096185): gamma-sarcoglycan [K12564]
* SGCA (125087849): alpha-sarcoglycan [K12565]
* SGCB (125093715): beta-sarcoglycan [K12566]
* TTN (125095799): LOW QUALITY PROTEIN: titin-like [K12567; EC 2.7.11.1]
* MYBPC3 (125078752): myosin-binding protein C, cardiac-type [K12568]
* EMD (125091323): emerin [K12569]
* LMNA (125086167): prelamin-A/C [K12641]
* MYL3 (125081109): myosin light chain 3 [K12749]
* CAV3 (125109265): caveolin-3 [K12959]
* NOS1 (125082424): LOW QUALITY PROTEIN: nitric oxide synthase, brain-like [K13240; EC 1.14.13.39]
* TGFB1 (125089683): transforming growth factor beta-1 proprotein isoform X1 [K13375]
* TGFB2 (125085760): LOW QUALITY PROTEIN: transforming growth factor beta-2 proprotein-like [K13376]
* TGFB3 (125103650): transforming growth factor beta-3 [K13377]
* EDN1 (125103180): endothelin-1 [K16366]
* 125103828: myosin-7 isoform X1 [K17751]
* MYH6 (125103829): myosin-6 [K17751]
* SSPN (125106666): sarcospan [K22194]
* SNTA1 (125109442): alpha-syntrophin [K24063]
* SNTB2 (125089128): beta-syntrophin [K24064]
* SNTB1 (125097509): beta-syntrophin [K24064]
* DTNA (125081703): dystrobrevin alpha [K26998]
* SGCE (125081241): epsilon-sarcoglycan [K27061]
* SGCZ (125091872): zeta-sarcoglycan [K27062]

This pathway is Hypertrophic cardiomyopathy - Lutra lutra (Eurasian river otter).
KEGG pathway llv05410
Class: Human Diseases > Cardiovascular disease
